Organism: Marchantia polymorpha
Source: MapMan bin assignment (PLAZA 5.0)

Protein factor (1):
Mapoly0122s0053

Protein factor (1):
Mapoly0008s0107

Protein factor (1):
Mapoly0049s0059

Protein factor (1):
Mapoly0019s0008

Protein factor (1):
Mapoly0016s0118

MapMan bin: RNA processing > pre-mRNA splicing > U2-type-intron-specific major spliceosome > U5 small nuclear ribonucleoprotein particle (snRNP)
Identifier: 16.2.1.4
Parent bin: RNA processing > pre-mRNA splicing > U2-type-intron-specific major spliceosome
Child terms with annotated genes: RNA processing > pre-mRNA splicing > U2-type-intron-specific major spliceosome > U5 small nuclear ribonucleoprotein particle (snRNP) > protein factor (U5-15kDa/YLS8) (1); RNA processing > pre-mRNA splicing > U2-type-intron-specific major spliceosome > U5 small nuclear ribonucleoprotein particle (snRNP) > protein factor (SNU114/U5-116kDa) (1); RNA processing > pre-mRNA splicing > U2-type-intron-specific major spliceosome > U5 small nuclear ribonucleoprotein particle (snRNP) > protein factor (snRNP40/U5-40kDa) (1); RNA processing > pre-mRNA splicing > U2-type-intron-specific major spliceosome > U5 small nuclear ribonucleoprotein particle (snRNP) > protein factor (PRPF8/SUS2) (1); RNA processing > pre-mRNA splicing > U2-type-intron-specific major spliceosome > U5 small nuclear ribonucleoprotein particle (snRNP) > protein factor (PRPF6/PRP1/STA1) (1)
